# alpha-Linolenic acid metabolism - Parasedimentitalea marina
KEGG pathway sedi00592
Organism: Parasedimentitalea marina (Prokaryotes > Bacteria > Alphaproteobacteria > Parasedimentitalea)
The steps and any description are KEGG's general ones. This genome's genes are matched to them by orthology.
Class: Metabolism > Lipid metabolism

Reactions
- 3-Oxo-OPC8-CoA => OPC6-CoA. OPC6-CoA + Acetyl-CoA <=> CoA + 3-Oxo-OPC8-CoA (R07891, EC 2.3.1.16). Catalysed by acetyl-CoA acyltransferase: EBB79_20265.
- 3-Oxo-OPC6-CoA => OPC4-CoA. OPC4-CoA + Acetyl-CoA <=> CoA + 3-Oxo-OPC6-CoA (R07895, EC 2.3.1.16). Catalysed by acetyl-CoA acyltransferase: EBB79_20265.
- 3-Oxo-OPC4-CoA => (+)-7-Isojasmonic acid CoA. (+)-7-Isojasmonic acid CoA + Acetyl-CoA <=> CoA + 3-Oxo-OPC4-CoA (R07899, EC 2.3.1.16). Catalysed by acetyl-CoA acyltransferase: EBB79_20265.
